A KEGG organism pathway
Organism: Pandoraea vervacti (Prokaryotes > Bacteria > Betaproteobacteria > Pandoraea)
Genes are placed on KEGG's reference pathway by orthology. The organism may not use every step.

Reactions
Squalene <=> Diploptene (R07322, EC 5.4.99.17). Catalysed by squalene-hopene/tetraprenyl-beta-curcumene cyclase: UC34_07360.
Squalene => Diplopterol. Squalene + H2O <=> Diplopterol (R07323, EC 4.2.1.129). Catalysed by squalene-hopene/tetraprenyl-beta-curcumene cyclase: UC34_07360.

Name of this pathway: Sesquiterpenoid and triterpenoid biosynthesis - Pandoraea vervacti
KEGG pathway pve00909
Class: Metabolism > Metabolism of terpenoids and polyketides

Sesquiterpenoids (C15 terpenoids) are a group of terpenoids consisting of three isoprene units. They are derive from farnesyl diphosphate (FPP) and can be cyclized to produce various skeletal structures. Sesquiterpenoid biosynthesis begins with the loss of diphosphate from FPP under the action of sesquiterpene synthesis enzymes, generating an allylic cation that is highly susceptible to intramolecular attacks. Cyclization of the farnesyl cation may take place onto either of the remaining double bonds with the result that 6-, 10-, or 11-membered rings may be formed. Many sesquiterpenoids have been isolated from plants, fungi, marine organisms, and Streptomyces species. This map shows a few examples of acyclic and cyclic sesquiterpenoids.
